Organism: Eucalyptus grandis
Source: MapMan bin assignment (PLAZA 5.0)

Genes assigned to this bin (6):
LOC104425468, LOC104432653, Eucgr.K01802, LOC104435941, Eucgr.K01803, LOC104444960

MapMan bin: Cytoskeleton organisation > microfilament network > actin polymerisation > villin actin-crosslinking factor
Identifier: 20.2.2.5
Parent bin: Cytoskeleton organisation > microfilament network > actin polymerisation
